EMBL GEMs Lactobacillus parafarraginis DSM 18390 JCM 14109: Transport, Outer Membrane
Organism: Lactobacillus parafarraginis DSM 18390 JCM 14109
5 reactions.
The model file names no subsystems; reactions are grouped by the subsystem or pathway that their identifiers have in BiGG, VMH, KEGG or MetaCyc, so a group may be only a fragment of its pathway.

1. 2-oxobutanoate transport via diffusion (extracellular to periplasm)
   2-Oxobutanoate [extracellular space] <=> 2-Oxobutanoate [periplasm]

2. Arsenate transporter (extracellular to periplasm)
   Arsenate [extracellular space] <=> Arsenate [periplasm]

3. Catechol transport via diffusion  extracellular to periplasm
   Catechol [extracellular space] <=> Catechol [periplasm]

4. Guanine transport via diffusion (extracellular to periplasm)
   Guanine [extracellular space] <=> Guanine [periplasm]

5. 4-hydroxyphenylacetate transport via diffusion (extracellular to periplasm)
   4-Hydroxyphenylacetate [extracellular space] <=> 4-Hydroxyphenylacetate [periplasm]